Arginine and proline metabolism in Desulfovibrio desulfuricans subsp desulfuricans str G20
Subsystem of AGORA2 Desulfovibrio desulfuricans subsp desulfuricans str G20, a genome-scale metabolic model of Desulfovibrio desulfuricans subsp desulfuricans str G20, version 2.01. It holds 12 reactions and 14 genes.

reaction | equation | compartment | EC | gene rule | PMID
ACOTA: acetylornithine transaminase | N(2)-acetyl-L-ornithine + 2-Oxoglutarate <=> 2-acetamido-5-oxopentanoate + L-glutamate | cytosol | 2.6.1.11 | 207559.7.3351_7.peg | -
GLU5K: glutamate 5-kinase | ATP + L-glutamate => ADP + L-Glutamate 5-phosphate | cytosol | 2.7.2.11 | 207559.7.2656.peg | -
ORNTAC: ornithine transacetylase | N(2)-acetyl-L-ornithine + L-glutamate <=> N-acetyl-L-glutamate(2-) + Ornithine | cytosol | 2.3.1.35 | 207559.7.1193_17.peg or 207559.7.1259_17.peg | -
ACGK: acetylglutamate kinase | N-acetyl-L-glutamate(2-) + ATP => N-acetyl-L-gamma-glutamyl phosphate(3-) + ADP | cytosol | 2.7.2.8 | 207559.7.1087_19_1.peg | -
ARGDC: arginine decarboxylase | L-arginine + H+ => agmatinium(2+) + CO2 | cytosol | 4.1.1.19 | DDE_RS02585 | -
AGMT: agmatinase | agmatinium(2+) + H2O => Putrescine + Urea | cytosol | 3.5.3.11 | DDE_RS02600 | -
EHGLAT: L-Erythro-4-Hydroxyglutamate:2-Oxoglutarate Aminotransferase | 2-Oxoglutarate + erythro-4-hydroxy-L-glutamate(1-) => 4-hydroxy-2-oxoglutarate(2-) + L-glutamate | cytosol | 2.6.1.1 | DDE_RS02800 or DDE_RS16490 or DDE_RS05000 or DDE_RS02290 | -
MTRI: 5-Methylthioribose-1-Phosphate Isomerase | 5-Methylthio-5-deoxy-D-ribose 1-phosphate <=> 5-Methylthio-5-deoxy-D-ribulose 1-phosphate | cytosol | 5.3.1.23 | DDE_RS00290 | -
P5CRyr: L-ProlineNADP+ 5-oxidoreductase | NADP+ + L-proline <=> 1-Pyrroline-5-carboxylate + 2 H+ + NADPH | cytosol | 1.5.1.2 | DDE_RS06500 | -
PRO1x: L-ProlineNAD+ 5-Oxidoreductase | NAD+ + L-proline => 1-Pyrroline-5-carboxylate + 2 H+ + NADH | cytosol | 1.5.1.2, 1.5.99.8 | DDE_RS06500 | -
PROD2: Proline Dehydrogenase | FAD + L-proline => 1-Pyrroline-5-carboxylate + FADH2 + H+ | cytosol | 1.5.-.-, 1.5.99.8 | DDE_RS00200 | -
PROD3: Proline dehydrogenase (trans-4-Hydroxy-L-proline) | trans-4-hydroxy-L-proline + FAD <=> L-1-Pyrroline-3-hydroxy-5-carboxylate + FADH2 + H+ | cytosol | 1.5.99.8 | DDE_RS00200 | -